Solute transport > carrier-mediated transport > MFS superfamily > ATP:ADP antiporter (NTT)
Lactuca sativa, MapMan bin assignment (PLAZA 5.0)

Identifier: 24.2.2.14
Parent bin: Solute transport > carrier-mediated transport > MFS superfamily

Genes assigned to this bin (2):
- Lsat_1_v5_gn_1_33780
- Lsat_1_v5_gn_4_104740
